MapMan bin: External stimuli response > gravity > sensing and signalling > ubiquitin protein ligase (SGR9)
Species: Glycine max
Database: MapMan bin assignment (PLAZA 5.0)
Identifier: 26.3.1.1
Parent bin: External stimuli response > gravity > sensing and signalling

Genes assigned to this bin (2):
- LOC100818800 (E3 ubiquitin-protein ligase SGR9, amyloplastic)
- LOC100810879 (E3 ubiquitin-protein ligase SGR9, amyloplastic)
